Pathway: Lysine degradation - Caretta caretta (Loggerhead turtle)
KEGG pathway ccay00310
Organism: Caretta caretta (Loggerhead turtle) (Eukaryotes > Animals > Reptiles > Testudines)
The steps and any description are KEGG's general ones. This genome's genes are matched to them by orthology.
Class: Metabolism > Amino acid metabolism

[Lysine degradation, lysine => saccharopine => acetoacetyl-CoA (module M00032, complete in this genome)]
(1) L-Lysine => N6-(L-1,3-Dicarboxypropyl)-L-lysine. N6-(L-1,3-Dicarboxypropyl)-L-lysine + NADP+ + H2O <=> L-Lysine + 2-Oxoglutarate + NADPH + H+ (R00716, EC 1.5.1.8). Catalysed by alpha-aminoadipic semialdehyde synthase: AASS (125630370).
(2) N6-(L-1,3-Dicarboxypropyl)-L-lysine <=> L-2-Aminoadipate 6-semialdehyde. N6-(L-1,3-Dicarboxypropyl)-L-lysine + NAD+ + H2O <=> L-Glutamate + L-2-Aminoadipate 6-semialdehyde + NADH + H+ (R02313, EC 1.5.1.9). Catalysed by alpha-aminoadipic semialdehyde synthase: AASS.
(3) L-2-Aminoadipate 6-semialdehyde => L-2-Aminoadipate. L-2-Aminoadipate 6-semialdehyde + NAD+ + H2O <=> L-2-Aminoadipate + NADH + H+ (R03102, EC 1.2.1.31). Catalysed by aldehyde dehydrogenase family 7 member A1: ALDH7A1 (125636818). Alternatively: L-2-Aminoadipate 6-semialdehyde + NADP+ + H2O <=> L-2-Aminoadipate + NADPH + H+ (R03103, EC 1.2.1.31). Catalysed by aldehyde dehydrogenase family 7 member A1: ALDH7A1.
(4) L-2-Aminoadipate <=> 2-Oxoadipate. L-2-Aminoadipate + 2-Oxoglutarate <=> 2-Oxoadipate + L-Glutamate (R01939, EC 2.6.1.39). Catalysed by kynurenine/2-aminoadipate aminotransferase: 125635693, 125635695.
(5) 2-Oxoadipate + Enzyme N6-(lipoyl)lysine => [Dihydrolipoyllysine-residue succinyltransferase] S-glutaryldihydrolipoyllysine. 2-Oxoadipate + Enzyme N6-(lipoyl)lysine <=> [Dihydrolipoyllysine-residue succinyltransferase] S-glutaryldihydrolipoyllysine + CO2 (R01940, EC 1.2.4.-). Catalysed by 2-oxoadipate dehydrogenase E1 component: DHTKD1 (125630524). Alternatively: 2-Oxoadipate + Thiamin diphosphate <=> 4-Carboxy-1-hydroxybutyryl-ThPP + CO2 (R13166, EC 1.2.4.-). Catalysed by 2-oxoadipate dehydrogenase E1 component: DHTKD1. Then: 4-Carboxy-1-hydroxybutyryl-ThPP + Enzyme N6-(lipoyl)lysine <=> [Dihydrolipoyllysine-residue succinyltransferase] S-glutaryldihydrolipoyllysine + Thiamin diphosphate (R13167, EC 1.2.4.-). Catalysed by 2-oxoadipate dehydrogenase E1 component: DHTKD1.
(6) [Dihydrolipoyllysine-residue succinyltransferase] S-glutaryldihydrolipoyllysine => Glutaryl-CoA. Glutaryl-CoA + Enzyme N6-(dihydrolipoyl)lysine <=> CoA + [Dihydrolipoyllysine-residue succinyltransferase] S-glutaryldihydrolipoyllysine (R02571, EC 2.3.1.61). Catalysed by 2-oxoglutarate dehydrogenase E2 component (dihydrolipoamide succinyltransferase): DLST (125637594).
* Alternative to steps 5-6: 2-Oxoadipate => Glutaryl-CoA. 2-Oxoadipate + CoA + NAD+ <=> Glutaryl-CoA + CO2 + NADH + H+ (R01933, EC 1.2.1.-). Catalysed by dihydrolipoyl dehydrogenase: DLD (125630410); 2-oxoglutarate dehydrogenase E2 component (dihydrolipoamide succinyltransferase): DLST; 2-oxoadipate dehydrogenase E1 component: DHTKD1.
(7) New starting compound: Enzyme N6-(dihydrolipoyl)lysine => Enzyme N6-(lipoyl)lysine. Enzyme N6-(dihydrolipoyl)lysine + NAD+ <=> Enzyme N6-(lipoyl)lysine + NADH + H+ (R07618, EC 1.8.1.4). Catalysed by dihydrolipoyl dehydrogenase: DLD.
(8) From the product of step 6: Glutaryl-CoA => Crotonoyl-CoA. Glutaryl-CoA + Electron-transferring flavoprotein <=> Crotonoyl-CoA + Reduced electron-transferring flavoprotein + CO2 (R02488, EC 1.3.8.6). Catalysed by glutaryl-CoA dehydrogenase: GCDH (125627717).
(9) Crotonoyl-CoA => (S)-3-Hydroxybutanoyl-CoA. (S)-3-Hydroxybutanoyl-CoA <=> Crotonoyl-CoA + H2O (R03026, EC 4.2.1.17). Catalysed by enoyl-CoA hydratase: ECHS1 (125640519); enoyl-CoA hydratase / 3-hydroxyacyl-CoA dehydrogenase / 3,2-trans-enoyl-CoA isomerase: EHHADH (125642408); enoyl-CoA hydratase / long-chain 3-hydroxyacyl-CoA dehydrogenase: HADHA (125634808).
(10) (S)-3-Hydroxybutanoyl-CoA <=> Acetoacetyl-CoA. (S)-3-Hydroxybutanoyl-CoA + NAD+ <=> Acetoacetyl-CoA + NADH + H+ (R01975, EC 1.1.1.35). Catalysed by 3-hydroxyacyl-CoA dehydrogenase: HADH (125635262); enoyl-CoA hydratase / 3-hydroxyacyl-CoA dehydrogenase / 3,2-trans-enoyl-CoA isomerase: EHHADH.

[Further reactions]
* Acetoacetyl-CoA => Acetyl-CoA. 2 Acetyl-CoA <=> CoA + Acetoacetyl-CoA (R00238, EC 2.3.1.9). Catalysed by acetyl-CoA C-acetyltransferase: ACAT2 (125634003), ACAT1 (125634175).
* L-Pipecolate => (S)-2,3,4,5-Tetrahydropyridine-2-carboxylate. L-Pipecolate + Oxygen <=> (S)-2,3,4,5-Tetrahydropyridine-2-carboxylate + Hydrogen peroxide (R02204, EC 1.5.3.7). Catalysed by sarcosine oxidase / L-pipecolate oxidase: PIPOX (125623728).
* Protein lysine => Procollagen 5-hydroxy-L-lysine. Protein lysine + 2-Oxoglutarate + Oxygen <=> Procollagen 5-hydroxy-L-lysine + Succinate + CO2 (R03376, EC 1.14.11.4). Catalysed by procollagen-lysine,2-oxoglutarate 5-dioxygenase 1: PLOD1 (125624384); procollagen-lysine,2-oxoglutarate 5-dioxygenase 2: PLOD2 (125642592); lysyl hydroxylase/galactosyltransferase/glucosyltransferase: PLOD3 (125628614).
* Procollagen 5-hydroxy-L-lysine => 5-(D-Galactosyloxy)-L-lysine-procollagen. UDP-alpha-D-galactose + Procollagen 5-hydroxy-L-lysine <=> UDP + 5-(D-Galactosyloxy)-L-lysine-procollagen (R03380, EC 2.4.1.50). Catalysed by collagen beta-1,O-galactosyltransferase: COLGALT1 (125627683), COLGALT2 (125641687); lysyl hydroxylase/galactosyltransferase/glucosyltransferase: PLOD3.
* L-Hydroxylysine => 5-Phosphooxy-L-lysine. GTP + L-Hydroxylysine <=> GDP + 5-Phosphooxy-L-lysine (R03378, EC 2.7.1.81). Catalysed by hydroxylysine kinase: HYKK (125644052).
* 5-Phosphooxy-L-lysine => L-2-Aminoadipate 6-semialdehyde. 5-Phosphooxy-L-lysine + H2O <=> L-2-Aminoadipate 6-semialdehyde + Ammonia + Orthophosphate (R10270, EC 4.2.3.134). Catalysed by 5-phosphonooxy-L-lysine phospho-lyase: PHYKPL (125640785).
* Protein lysine => Protein N6-methyl-L-lysine. Protein lysine + S-Adenosyl-L-methionine <=> Protein N6-methyl-L-lysine + S-Adenosyl-L-homocysteine (R03875, EC 2.1.1.354, 2.1.1.355, 2.1.1.356, 2.1.1.357, 2.1.1.359, 2.1.1.360, 2.1.1.361, 2.1.1.367, 2.1.1.370, 2.1.1.371, 2.1.1.60). Catalysed by [histone H3]-lysine9 N-methyltransferase (ecotropic virus integration site 1 protein): MECOM (125642792); [histone H3]-lysine4 N-trimethyltransferase ASH1L: ASH1L (125626207); [histone H3]-lysine4 N-trimethyltransferase MLL1: KMT2A (125625353); [histone H3]-lysine4 N-trimethyltransferase MLL2: KMT2D (125627479); [histone H3]-lysine4 N-trimethyltransferase MLL3: KMT2C (125631222); [histone H3]-lysine4 N-trimethyltransferase MLL5: KMT2E (125630438); [histone H3]-lysine9 N-trimethyltransferase SUV39H: SUV39H1 (125628293), SUV39H2 (125630502); [histone H3]-lysine9 N-trimethyltransferase EHMT: EHMT2 (125621301), EHMT1 (125623355); [histone H3]-lysine4 N-trimethyltransferase SETD1: SETD1B (125623122), SETD1A (125639094); [histone H3]-lysine36 N-trimethyltransferase: SETD2 (125631124); [histone H3]-lysine36 N-dimethyltransferase NSD2: NSD2 (125636244); [histone H3]-lysine4 N-dimethyltransferase / [histone H3]-lysine27 N-dimethyltransferase: NSD3 (125626483); [histone H3]-lysine4/36 N-trimethyltransferase SMYD: SMYD2 (125633626), SMYD3 (125634869), SMYD1 (125636289); [histone H3]-lysine79 N-trimethyltransferase: DOT1L (125627140); [histone H4]-lysine20 N-methyltransferase SETD8: KMT5A (125623204); [histone H3]-lysine9 N-trimethyltransferase PRDM2: PRDM2 (125624227); [histone H3]-lysine36 N-dimethyltransferase SETMAR: 125640575; [histone H3]-lysine4 N-trimethyltransferase MLL4: KMT2B (125625630); [histone H3]-lysine36 N-dimethyltransferase NSD1: NSD1 (125641255); [histone H3]-lysine27 N-trimethyltransferase EZH1: EZH1 (125626681); [histone H3]-lysine9 N-trimethyltransferase SETDB2: SETDB2 (125637425); calmodulin-lysine N-methyltransferase: CAMKMT (125633558); [histone H4]-lysine20 N-methyltransferase PRDM6: PRDM6 (125636408); [histone H3]-lysine4 N-trimethyltransferase PRDM7/9: 125626067; [histone H3]-lysine9 N-methyltransferase: PRDM16 (125624306).
* Protein N6-methyl-L-lysine => Protein N6,N6-dimethyl-L-lysine. S-Adenosyl-L-methionine + Protein N6-methyl-L-lysine <=> S-Adenosyl-L-homocysteine + Protein N6,N6-dimethyl-L-lysine (R04866, EC 2.1.1.354, 2.1.1.355, 2.1.1.356, 2.1.1.357, 2.1.1.359, 2.1.1.360, 2.1.1.362, 2.1.1.370, 2.1.1.371, 2.1.1.60). Catalysed by [histone H3]-lysine4 N-trimethyltransferase ASH1L: ASH1L; [histone H3]-lysine4 N-trimethyltransferase MLL1: KMT2A; [histone H3]-lysine4 N-trimethyltransferase MLL2: KMT2D; [histone H3]-lysine4 N-trimethyltransferase MLL3: KMT2C; [histone H3]-lysine4 N-trimethyltransferase MLL5: KMT2E; [histone H3]-lysine9 N-trimethyltransferase SUV39H: SUV39H1, SUV39H2; [histone H3]-lysine9 N-trimethyltransferase EHMT: EHMT2, EHMT1; [histone H3]-lysine4 N-trimethyltransferase SETD1: SETD1B, SETD1A; [histone H3]-lysine36 N-trimethyltransferase: SETD2; [histone H3]-lysine36 N-dimethyltransferase NSD2: NSD2; [histone H3]-lysine4 N-dimethyltransferase / [histone H3]-lysine27 N-dimethyltransferase: NSD3; [histone H3]-lysine4/36 N-trimethyltransferase SMYD: SMYD2, SMYD3, SMYD1; [histone H3]-lysine79 N-trimethyltransferase: DOT1L; [histone H4]-N-methyl-L-lysine20 N-methyltransferase: KMT5C (125627871), KMT5B (125637692); [histone H3]-lysine9 N-trimethyltransferase PRDM2: PRDM2; [histone H3]-lysine36 N-dimethyltransferase SETMAR: 125640575; [histone H3]-lysine4 N-trimethyltransferase MLL4: KMT2B; [histone H3]-lysine36 N-dimethyltransferase NSD1: NSD1; [histone H3]-lysine27 N-trimethyltransferase EZH1: EZH1; [histone H3]-lysine9 N-trimethyltransferase SETDB2: SETDB2; calmodulin-lysine N-methyltransferase: CAMKMT; [histone H3]-lysine4 N-trimethyltransferase PRDM7/9: 125626067.
* Protein N6,N6-dimethyl-L-lysine => Protein N6,N6,N6-trimethyl-L-lysine. S-Adenosyl-L-methionine + Protein N6,N6-dimethyl-L-lysine <=> S-Adenosyl-L-homocysteine + Protein N6,N6,N6-trimethyl-L-lysine (R04867, EC 2.1.1.354, 2.1.1.355, 2.1.1.356, 2.1.1.359, 2.1.1.360, 2.1.1.366, 2.1.1.60). Catalysed by [histone H3]-lysine4 N-trimethyltransferase ASH1L: ASH1L; [histone H3]-lysine4 N-trimethyltransferase MLL1: KMT2A; [histone H3]-lysine4 N-trimethyltransferase MLL2: KMT2D; [histone H3]-lysine4 N-trimethyltransferase MLL3: KMT2C; [histone H3]-lysine4 N-trimethyltransferase MLL5: KMT2E; [histone H3]-lysine9 N-trimethyltransferase SUV39H: SUV39H1, SUV39H2; [histone H3]-lysine9 N-trimethyltransferase EHMT: EHMT2, EHMT1; [histone H3]-N6,N6-dimethyl-lysine9 N-methyltransferase: SETDB1 (125625560); [histone H3]-lysine4 N-trimethyltransferase SETD1: SETD1B, SETD1A; [histone H3]-lysine36 N-trimethyltransferase: SETD2; [histone H3]-lysine36 N-dimethyltransferase NSD2: NSD2; [histone H3]-lysine4 N-dimethyltransferase / [histone H3]-lysine27 N-dimethyltransferase: NSD3; [histone H3]-lysine4/36 N-trimethyltransferase SMYD: SMYD2, SMYD3, SMYD1; [histone H3]-lysine79 N-trimethyltransferase: DOT1L; [histone H3]-lysine9 N-trimethyltransferase PRDM2: PRDM2; [histone H3]-lysine4 N-trimethyltransferase MLL4: KMT2B; [histone H3]-lysine36 N-dimethyltransferase NSD1: NSD1; [histone H3]-lysine27 N-trimethyltransferase EZH1: EZH1; [histone H3]-lysine9 N-trimethyltransferase SETDB2: SETDB2; calmodulin-lysine N-methyltransferase: CAMKMT; [histone H3]-lysine4 N-trimethyltransferase PRDM7/9: 125626067.
* N6,N6,N6-Trimethyl-L-lysine => (3S)-3-Hydroxy-N6,N6,N6-trimethyl-L-lysine. N6,N6,N6-Trimethyl-L-lysine + 2-Oxoglutarate + Oxygen <=> (3S)-3-Hydroxy-N6,N6,N6-trimethyl-L-lysine + Succinate + CO2 (R03451, EC 1.14.11.8). Catalysed by trimethyllysine dioxygenase: TMLHE (125642236).
* 4-Trimethylammoniobutanal => 4-Trimethylammoniobutanoate. 4-Trimethylammoniobutanal + NAD+ + H2O <=> 4-Trimethylammoniobutanoate + NADH + H+ (R03283, EC 1.2.1.3, 1.2.1.47). Catalysed by aldehyde dehydrogenase (NAD+): ALDH2 (125622710), ALDH16A1 (125627874); aldehyde dehydrogenase family 9 member A1: ALDH9A1 (125641070); aldehyde dehydrogenase family 7 member A1: ALDH7A1.
* 4-Trimethylammoniobutanoate => Carnitine. 4-Trimethylammoniobutanoate + 2-Oxoglutarate + Oxygen <=> Carnitine + Succinate + CO2 (R02397, EC 1.14.11.1). Catalysed by gamma-butyrobetaine dioxygenase: BBOX1 (125638131).

[Modules complete in this genome]
* Lysine degradation, lysine => saccharopine => acetoacetyl-CoA (M00032)
